Organism: Rhizobium oryziradicis. Proteins placed by automatic annotation (unreviewed entries).

Sub-pathway: dimethylallyl diphosphate from (2E)-4-hydroxy-3-methylbutenyl diphosphate
Step 1 of 1: 4-hydroxy-3-methylbut-2-enyl diphosphate reductase (EC 1.17.7.4). Genes: ispH (BJF95_10660, A0A1Q8ZU76)
  dimethylallyl diphosphate + 2 oxidized [2Fe-2S]-[ferredoxin] + H2O = (2E)-4-hydroxy-3-methylbut-2-enyl diphosphate + 2 reduced [2Fe-2S]-[ferredoxin] + 2 H(+) [RHEA:24825]
  isopentenyl diphosphate + 2 oxidized [2Fe-2S]-[ferredoxin] + H2O = (2E)-4-hydroxy-3-methylbut-2-enyl diphosphate + 2 reduced [2Fe-2S]-[ferredoxin] + 2 H(+) [RHEA:24488]

Pathway: dimethylallyl diphosphate biosynthesis (isoprenoid biosynthesis) in Rhizobium oryziradicis.
